Protein ubiquitination in Pestalotiopsis fici W106-1

Class: Protein modification. Proteins placed by automatic annotation (unreviewed entries).

Other members. Genes: PFICI_15099 (W3WH81), PFICI_13128 (W3WLJ4), PFICI_13269 (W3WLL1), PFICI_12609 (W3WP34), PFICI_12788 (W3WPX6), PFICI_12701 (W3WRK8), PFICI_11353 (W3WUJ5), PFICI_07497 (W3X1G3), PFICI_07568 (W3X1Z7), PFICI_07860 (W3X575), PFICI_04371 (W3X8X7), PFICI_04387 (W3XBE1), PFICI_02943 (W3XFN6), PFICI_03053 (W3XG03), PFICI_01854 (W3XS05)
